One subsystem of EMBL GEMs Nocardia thailandica NBRC 100428, a genome-scale metabolic model of Nocardia thailandica NBRC 100428: 3 reactions and 2 genes.
The model file names no subsystems; reactions are grouped by the subsystem or pathway that their identifiers have in BiGG, VMH, KEGG or MetaCyc, so a group may be only a fragment of its pathway.

- 4-Aminobutanoate [cytosol] + L-Glutamate [extracellular space] <=> L-Glutamate [cytosol] + 4-Aminobutanoate [extracellular space]. 4-aminobutyrate/glutamate antiport, encoded by WP_083885108.1.
- 3-hydroxycinnamic acid [extracellular space] + H+ [extracellular space] <=> 3-hydroxycinnamic acid [cytosol] + H+ [cytosol]. 3-hydroxycinnamic acid transport via proton symport, reversible, encoded by WP_043646593.1.
- 3-(3-hydroxy-phenyl)propionate [extracellular space] + H+ [extracellular space] <=> 3-(3-hydroxy-phenyl)propionate [cytosol] + H+ [cytosol]. 3-(3-hydroxyphenyl)propionate transport via proton symport, reversible, encoded by WP_043646593.1.

Genes: WP_083885108.1, WP_043646593.1

Subsystem: Putative Transporters